A KEGG organism pathway
Organism: Halohasta litchfieldiae (Prokaryotes > Archaea > Methanobacteriota > Halohasta)
Projected from a reference pathway through KEGG orthologs, so not all of it need apply to this organism.
Only part of this genome's gene assignments is listed here.

## Genes
  halTADL_0092: thermosome [K04077; EC 5.6.1.7]
  halTADL_1928: thermosome [K04077; EC 5.6.1.7]
  halTADL_3279: thermosome [K04077; EC 5.6.1.7]

This pathway is Integrated stress response (ISR) signaling pathway - Halohasta litchfieldiae.
KEGG pathway hae04156
Class: Cellular Processes > Cell growth and death
